Dimethylallyl diphosphate biosynthesis in Mycolicibacterium moriokaense

Class: Isoprenoid biosynthesis. Proteins placed by automatic annotation (unreviewed entries).

Sub-pathway: dimethylallyl diphosphate from (2E)-4-hydroxy-3-methylbutenyl diphosphate
Step 1 of 1: 4-hydroxy-3-methylbut-2-enyl diphosphate reductase (EC 1.17.7.4). Genes: ispH (C8E89_107121, A0A318HHB9)
  isopentenyl diphosphate + 2 oxidized [2Fe-2S]-[ferredoxin] + H2O = (2E)-4-hydroxy-3-methylbut-2-enyl diphosphate + 2 reduced [2Fe-2S]-[ferredoxin] + 2 H(+) [RHEA:24488]
  dimethylallyl diphosphate + 2 oxidized [2Fe-2S]-[ferredoxin] + H2O = (2E)-4-hydroxy-3-methylbut-2-enyl diphosphate + 2 reduced [2Fe-2S]-[ferredoxin] + 2 H(+) [RHEA:24825]

Sub-pathway: dimethylallyl diphosphate from isopentenyl diphosphate
Step 1 of 1: isopentenyl-diphosphate Delta-isomerase (EC 5.3.3.2). Genes: idi (C8E89_10449, A0A318HIK7)
  isopentenyl diphosphate = dimethylallyl diphosphate [RHEA:23284]
